D-alanine biosynthesis in Buttiauxella warmboldiae

Class: Amino-acid biosynthesis. Proteins placed by automatic annotation (unreviewed entries).

Sub-pathway: D-alanine from L-alanine
Step 1 of 1: alanine racemase (EC 5.1.1.1). Genes: alr (EHN07_03010, A0A3N5DRD5), alr (EHN07_11690, A0A3N5E929)
  L-alanine = D-alanine [RHEA:20249]
